MapMan bin: Nucleotide metabolism > deoxynucleotides > biosynthesis > ribonucleoside-diphosphate reductase heterodimer > large subunit
Species: Durio zibethinus
Database: MapMan bin assignment (PLAZA 5.0)
Identifier: 6.3.1.1.1
Parent bin: Nucleotide metabolism > deoxynucleotides > biosynthesis > ribonucleoside-diphosphate reductase heterodimer

Genes assigned to this bin (2):
- Duzib116G0143
- Duzib147G0503
